A KEGG organism pathway
Organism: Burkholderia dolosa (Prokaryotes > Bacteria > Betaproteobacteria > Burkholderia)
Genes are placed on KEGG's reference pathway by orthology. The organism may not use every step.

Reaction sequence 1
1) Nitrate => Nitrite. Nitrite + Acceptor + H2O <=> Nitrate + Reduced acceptor (R00798, EC 1.7.99.-). Catalysed by nitrate reductase / nitrite oxidoreductase, alpha subunit: AK34_5277; nitrate reductase / nitrite oxidoreductase, beta subunit: narH (AK34_5276); nitrate reductase gamma subunit: narI (AK34_5274). Alternatively: Nitrate + Hydroquinone <=> Nitrite + Quinone + H2O (R09497, EC 1.7.5.1). Catalysed by nitrate reductase / nitrite oxidoreductase, alpha subunit: AK34_5277; nitrate reductase / nitrite oxidoreductase, beta subunit: narH; nitrate reductase gamma subunit: narI.
2) Nitrite => Ammonia. Ammonia + 3 NAD+ + 2 H2O <=> Nitrite + 3 NADH + 3 H+ (R00787, EC 1.7.1.15). Catalysed by nitrite reductase (NADH) large subunit: nirB (AK34_3908); nitrite reductase (NADH) small subunit: nirD (AK34_3909).

Further reactions
  Ammonia => L-Glutamine. ATP + L-Glutamate + Ammonia <=> ADP + Orthophosphate + L-Glutamine (R00253, EC 6.3.1.2). Catalysed by glutamine synthetase: AK34_116, AK34_947, glnA (AK34_958).
  L-Glutamate <=> Ammonia. L-Glutamate + NAD+ + H2O <=> 2-Oxoglutarate + Ammonia + NADH + H+ (R00243, EC 1.4.1.2, 1.4.1.3). Catalysed by glutamate dehydrogenase (NAD(P)+): AK34_2480; glutamate dehydrogenase: AK34_3805.
  L-Glutamate <=> Ammonia. L-Glutamate + NADP+ + H2O <=> 2-Oxoglutarate + Ammonia + NADPH + H+ (R00248, EC 1.4.1.13, 1.4.1.3). Catalysed by glutamate dehydrogenase (NAD(P)+): AK34_2480; glutamate synthase (NADPH) large chain: AK34_2742; glutamate synthase (NADPH) small chain: gltD (AK34_2741).
  L-Glutamine => L-Glutamate. 2 L-Glutamate + NADP+ <=> L-Glutamine + 2-Oxoglutarate + NADPH + H+ (R00114, EC 1.4.1.13). Catalysed by glutamate synthase (NADPH) large chain: AK34_2742; glutamate synthase (NADPH) small chain: gltD.
  CO2 => HCO3-. HCO3- + H+ <=> CO2 + H2O (R10092, EC 4.2.1.1). Catalysed by carbonic anhydrase: AK34_180, cynT (AK34_2929), AK34_4659, AK34_852; carbonic anhydrase: AK34_1004.
  2-Nitropropane => Nitrite. Ethylnitronate + Oxygen + Reduced FMN <=> Acetaldehyde + Nitrite + FMN + H2O (R00025, EC 1.13.12.16). Catalysed by nitronate monooxygenase: AK34_1354, AK34_1407, AK34_142, AK34_2876.

Other genes on the map
  AK34_3907: major Facilitator Superfamily protein [K02575]
  AK34_5272: major Facilitator Superfamily protein [K02575]

This pathway is Nitrogen metabolism - Burkholderia dolosa.
KEGG pathway bdl00910
Class: Metabolism > Energy metabolism

The biological process of the nitrogen cycle is a complex interplay among different microorganisms catalyzing different reactions, where nitrogen is found in various oxidation states ranging from +5 in nitrate to -3 in ammonia. The core nitrogen cycle involves four reduction pathways and two oxidation pathways. Nitrogen fixation is the process of reducing atmospheric molecular nitrogen to ammonia, a biologically useful reduced form incorporated into amino acids and other vital compounds. The ability of fixing atmospheric nitrogen by the nitrogenase enzyme complex is present in restricted prokaryotes (diazotrophs). The other reduction pathways are assimilatory nitrate reduction and dissimilatory nitrate reduction both for conversion to ammonia, and denitrification. Denitrification is a respiration in which nitrate or nitrite is reduced as a terminal electron acceptor under low oxygen or anoxic conditions, producing gaseous nitrogen compounds (N2, NO and N2O) to the atmosphere. The two oxidation pathways are nitrification and anaerobic ammonium oxidation (anammox). Nitrification is the oxidation of ammonia (NH3) with oxygen into nitrite followed by the oxidation of nitrite into nitrate. The first step is performed by ammonia-oxidizing microorganisms (e.g., Nitrosomonas and Nitrosococcus) and the second step by nitrite-oxidizing microorganisms (e.g., Nitrobacter). Anammox is a biochemical process of oxidizing ammonium (NH4+) into dinitrogen gas (N2) using nitrite as an electron acceptor. It occurs in the anammoxosome, a membrane bound compartment inside the cytoplasm, of anammox bacteria (e.g., Planctomycetes).

Modules complete in this genome
  Dissimilatory nitrate reduction, nitrate => ammonia (M00530)
